RNA polymerase in Herpetosiphon aurantiacus DSM 785

Genome GCA_000018565.1 (Chloroflexota); 6 of 16 orthologous groups present.

- RpoA, DNA-directed RNA polymerase, alpha subunit/40 kD subunit (COG0202): Haur_4940 (ABX07570.1, 331 aa)
- RpoB, DNA-directed RNA polymerase, beta subunit/140 kD subunit (COG0085): Haur_0244 (ABX02896.1, 1217 aa)
- RpoC, DNA-directed RNA polymerase, beta' subunit/160 kD subunit (COG0086): Haur_0242 (ABX02894.1, 1543 aa)
- RpoD, DNA-directed RNA polymerase, sigma subunit (sigma70/sigma32) (COG0568): Haur_0015 (ABX02667.1, 400 aa), Haur_0367 (ABX03018.1, 391 aa), Haur_1278 (ABX03926.1, 303 aa), Haur_2548 (ABX05186.1, 386 aa), Haur_4672 (ABX07303.1, 375 aa)
- RpoE, DNA-directed RNA polymerase specialized sigma subunit, sigma24 family (COG1595): Haur_0163 (ABX02815.1, 221 aa), Haur_0395 (ABX03046.1, 195 aa), Haur_0601 (ABX03249.1, 203 aa), Haur_0942 (ABX03590.1, 169 aa), Haur_0955 (ABX03603.1, 283 aa), Haur_1326 (ABX03971.1, 182 aa), Haur_1533 (ABX04177.1, 259 aa), Haur_1591 (ABX04234.1, 203 aa), Haur_1644 (ABX04287.1, 222 aa), Haur_1709 (ABX04352.1, 201 aa), Haur_1756 (ABX04399.1, 182 aa), Haur_1912 (ABX04555.1, 170 aa), Haur_1939 (ABX04582.1, 189 aa), Haur_1982 (ABX04625.1, 268 aa), Haur_1988 (ABX04631.1, 250 aa), Haur_2016 (ABX04659.1, 181 aa), Haur_2317 (ABX04957.1, 188 aa), Haur_2375 (ABX05015.1, 264 aa), Haur_2496 (ABX05134.1, 177 aa), Haur_2769 (ABX05407.1, 203 aa), Haur_2776 (ABX05414.1, 182 aa), Haur_2821 (ABX05459.1, 183 aa), Haur_3047 (ABX05685.1, 188 aa), Haur_3433 (ABX06069.1, 185 aa), Haur_3677 (ABX06313.1, 197 aa), Haur_3860 (ABX06494.1, 205 aa), Haur_4243 (ABX06875.1, 175 aa), Haur_4573 (ABX07204.1, 206 aa), Haur_4650 (ABX07281.1, 191 aa)
- RpoN, DNA-directed RNA polymerase specialized sigma subunit, sigma54 homolog (COG1508): Haur_0125 (ABX02777.1, 461 aa)
Not found in this genome: RpoE (COG3343), RpoEps (COG5503), RpoF (COG1460), RpoZ (COG1758), FliA (COG1191), RPB5 (COG2012), RPB7 (COG1095), RPB9 (COG1594), RPB11 (COG1761), RPC10 (COG1996)
